Organism: Trifolium pratense
Source: MapMan bin assignment (PLAZA 5.0)

Bifunctional beta-D-xylosidase (9):
TPR.G18050, TPR.G23669, TPR.G23687, TPR.G27971, TPR.G27973, TPR.G27994, TPR.G6394, TPR.G6458, TPR.G6460

Bifunctional beta-D-xylosidase (9):
TPR.G10462, TPR.G19741, TPR.G27127, TPR.G2845, TPR.G4715, TPR.G35205, TPR.G27231, TPR.G36990, TPR.G31684

MapMan bin: Cell wall organisation > pectin > rhamnogalacturonan I > modification and degradation > alpha-L-arabinofuranosidase activities
Identifier: 21.3.2.2.4
Parent bin: Cell wall organisation > pectin > rhamnogalacturonan I > modification and degradation
Child terms with annotated genes: Cell wall organisation > pectin > rhamnogalacturonan I > modification and degradation > alpha-L-arabinofuranosidase activities > bifunctional alpha-L-arabinofuranosidase and beta-D-xylosidase (ASD) (9); Cell wall organisation > pectin > rhamnogalacturonan I > modification and degradation > alpha-L-arabinofuranosidase activities > bifunctional alpha-L-arabinofuranosidase and beta-D-xylosidase (BXL) (9)
